# Protein biosynthesis > organelle machinery > mitochondrial ribosome > large ribosomal subunit proteome > component mtRPL11

Organism: Musa acuminata
Source: MapMan bin assignment (PLAZA 5.0)

Genes assigned to this bin (1):
- Ma07_g20180

Identifier: 17.7.1.1.11
Parent bin: Protein biosynthesis > organelle machinery > mitochondrial ribosome > large ribosomal subunit proteome
